Tricarboxylic acid cycle in Muricoccus roseus

Class: Carbohydrate metabolism. Proteins placed by automatic annotation (unreviewed entries).

Sub-pathway: isocitrate from oxaloacetate
Step 1 of 2: citrate synthase (unknown stereospecificity) (EC 2.3.3.16); citrate (Si)-synthase (EC 2.3.3.1). Genes: SAMN02745194_01233 (A0A1M6EGS8), SAMN02745194_03003 (A0A1M6KWL0)
  oxaloacetate + acetyl-CoA + H2O = citrate + CoA + H(+) [RHEA:16845]
Step 2 of 2: aconitate hydratase (EC 4.2.1.3). Genes: SAMN02745194_04257 (A0A1M6Q003)
  citrate = D-threo-isocitrate [RHEA:10336]
Step 2 of 2: aconitate hydratase (EC 4.2.1.3); 2-methylisocitrate dehydratase (EC 4.2.1.99). Genes: SAMN02745194_03817 (A0A1M6NIY5)
  citrate = D-threo-isocitrate [RHEA:10336]
  (2S,3R)-3-hydroxybutane-1,2,3-tricarboxylate = 2-methyl-cis-aconitate + H2O [RHEA:17941]

Sub-pathway: succinate from succinyl-CoA (ligase route)
Step 1 of 1: succinate--CoA ligase (ADP-forming) (EC 6.2.1.5); succinate--CoA ligase (GDP-forming) (EC 6.2.1.4). Genes: sucD (SAMN02745194_01877, A0A1M6H099)
  succinate + ATP + CoA = succinyl-CoA + ADP + phosphate [RHEA:17661]
  GTP + succinate + CoA = succinyl-CoA + GDP + phosphate [RHEA:22120]
Step 1 of 1: succinate--CoA ligase (ADP-forming) (EC 6.2.1.5); succinate--CoA ligase (GDP-forming) (EC 6.2.1.4); malate--CoA ligase (EC 6.2.1.9). Genes: sucC (SAMN02745194_01878, A0A1M6H0F5)
  succinate + ATP + CoA = succinyl-CoA + ADP + phosphate [RHEA:17661]
  GTP + succinate + CoA = succinyl-CoA + GDP + phosphate [RHEA:22120]
  (S)-malate + ATP + CoA = (S)-malyl-CoA + ADP + phosphate [RHEA:26193]

Sub-pathway: fumarate from succinate (eukaryal route)
Step 1 of 1: succinate dehydrogenase (EC 1.3.5.1). Genes: SAMN02745194_00290 (A0A1M6AXN8), SAMN02745194_00289 (A0A1M6AY84)
  a quinone + succinate = fumarate + a quinol [RHEA:40523]

Sub-pathway: (S)-malate from fumarate
Step 1 of 1: fumarate hydratase (EC 4.2.1.2). Genes: fumC (SAMN02745194_04150, A0A1M6PME8)
  (S)-malate = fumarate + H2O [RHEA:12460]

Not placed at a step:
Other members. Genes: SAMN02745194_00288 (A0A1M6AXH9), SAMN02745194_04179 (A0A1M6PSB5)
